EMBL GEMs Massilia niastensis DSM 21313: Tyrosine, Tryptophan, and Phenylalanine Metabolism
Organism: Massilia niastensis DSM 21313
20 reactions and 31 genes.
The model file names no subsystems; reactions are grouped by the subsystem or pathway that their identifiers have in BiGG, VMH, KEGG or MetaCyc, so a group may be only a fragment of its pathway.

1. 3-deoxy-D-arabino-heptulosonate 7-phosphate synthetase (DDPA), EC 2.5.1.54
   D-Erythrose 4-phosphate + H2O + Phosphoenolpyruvate => 2-Dehydro-3-deoxy-D-arabino-heptonate 7-phosphate + Phosphate  (cytosol)
   Genes: WP_020651580.1 or WP_020655620.1

2. 3-dehydroquinate synthase (DHQS), EC 4.2.3.4
   2-Dehydro-3-deoxy-D-arabino-heptonate 7-phosphate => 3-Dehydroquinate + Phosphate  (cytosol)
   Genes: WP_020656051.1 or WP_026354529.1

3. 3-dehydroquinate dehydratase, irreversible (DHQTi), EC 4.2.1.10
   3-Dehydroquinate => 3-Dehydroshikimate + H2O  (cytosol)
   Genes: WP_026354165.1

4. Shikimate dehydrogenase (SHK3Dr), EC 1.1.1.282
   3-Dehydroshikimate + H+ + Nicotinamide adenine dinucleotide phosphate - reduced <=> Nicotinamide adenine dinucleotide phosphate + Shikimate  (cytosol)
   Genes: WP_020652002.1 or WP_020656416.1

5. Shikimate kinase (SHKK), EC 2.7.1.71
   ATP + Shikimate => ADP + H+ + Shikimate 5-phosphate  (cytosol)
   Genes: WP_020656051.1 or WP_084677090.1

6. 3-phosphoshikimate 1-carboxyvinyltransferase (PSCVT), EC 2.5.1.19
   Phosphoenolpyruvate + Shikimate 5-phosphate <=> 5-O-(1-Carboxyvinyl)-3-phosphoshikimate + Phosphate  (cytosol)
   Genes: WP_020652512.1 or WP_020652513.1

7. Chorismate synthase (CHORS), EC 4.2.3.5
   5-O-(1-Carboxyvinyl)-3-phosphoshikimate => Chorismate + Phosphate  (cytosol)
   Genes: WP_020652063.1

8. Anthranilate synthase (ANS), EC 4.1.3.27
   Chorismate + L-Glutamine => Anthranilate + L-Glutamate + H+ + Pyruvate  (cytosol)
   Genes: WP_020651953.1 or (WP_020654823.1 and WP_020654824.1)

9. Anthranilate phosphoribosyltransferase (ANPRT), EC 2.4.2.18
   Anthranilate + 5-Phospho-alpha-D-ribose 1-diphosphate => Diphosphate + N-(5-Phospho-D-ribosyl)anthranilate  (cytosol)
   Genes: WP_020654825.1 or WP_020655619.1

10. Phosphoribosylanthranilate isomerase (irreversible) (PRAIi), EC 5.3.1.24
   N-(5-Phospho-D-ribosyl)anthranilate => 1-(2-Carboxyphenylamino)-1-deoxy-D-ribulose 5-phosphate  (cytosol)
   Genes: WP_020654949.1

11. Indole-3-glycerol-phosphate synthase (IGPS), EC 4.1.1.48
   1-(2-Carboxyphenylamino)-1-deoxy-D-ribulose 5-phosphate + H+ => C'-(3-Indolyl)-glycerol 3-phosphate + CO2 + H2O  (cytosol)
   Genes: WP_020654826.1

12. Tryptophan synthase (indoleglycerol phosphate) (TRPS1), EC 4.2.1.20
   C'-(3-Indolyl)-glycerol 3-phosphate + L-Serine => Glyceraldehyde 3-phosphate + H2O + L-Tryptophan  (cytosol)
   Genes: WP_020654947.1 and WP_020654948.1

13. Tryptophan synthase (indoleglycerol phosphate) (TRPS3), EC 4.2.1.20
   C'-(3-Indolyl)-glycerol 3-phosphate => Glyceraldehyde 3-phosphate + Indole  (cytosol)
   Genes: WP_020654947.1

14. Tryptophan synthase (indole) (TRPS2), EC 4.2.1.20
   Indole + L-Serine => H2O + L-Tryptophan  (cytosol)
   Genes: WP_020654948.1

15. Phenylalanine transaminase (PHETA1), EC 2.6.1.9
   2-Oxoglutarate + L-Phenylalanine <=> L-Glutamate + Phenylpyruvate  (cytosol)
   Genes: WP_020652163.1 or WP_020652191.1 or WP_020652511.1 or WP_020652692.1 or WP_020652734.1 or WP_020653723.1 or WP_020654173.1 or WP_020655936.1 or WP_026354382.1 or WP_026354644.1

16. Tyrosine transaminase (TYRTA), EC 2.6.1.1, 2.6.1.5, 2.6.1.57
   2-Oxoglutarate + L-Tyrosine <=> 3-(4-Hydroxyphenyl)pyruvate + L-Glutamate  (cytosol)
   Genes: WP_020652163.1 or WP_020652191.1 or WP_020652511.1 or WP_020653723.1 or WP_020655936.1 or WP_026354382.1 or WP_026354644.1

17. Indolepyruvate ferredoxin oxidoreductase (phenylpyvurate) (IOR2b)
   Coenzyme A + Phenylpyruvate + Ferredoxin (oxidized form 4:2) <=> CO2 + H+ + Phenylacetyl-CoA + Ferredoxin (reduced form 4:2)  (cytosol)

18. Chorismate mutase (CHORM), EC 5.4.99.5
   Chorismate => Prephenate  (cytosol)
   Genes: WP_020652510.1

19. Prephenate dehydrogenase (PPND), EC 1.3.1.12
   Nicotinamide adenine dinucleotide + Prephenate => 3-(4-Hydroxyphenyl)pyruvate + CO2 + Nicotinamide adenine dinucleotide - reduced  (cytosol)
   Genes: WP_020652512.1

20. Prephenate dehydratase (PPNDH), EC 4.2.1.91
   H+ + Prephenate => CO2 + H2O + Phenylpyruvate  (cytosol)
   Genes: WP_020652510.1

Genes: WP_020654825.1, WP_020655619.1, WP_020651953.1, WP_020654823.1, WP_020654824.1, WP_020652510.1, WP_020652063.1, WP_020651580.1, WP_020655620.1, WP_020656051.1, WP_026354529.1, WP_026354165.1, WP_020654826.1, WP_020652163.1, WP_020652191.1, WP_020652511.1, WP_020652692.1, WP_020652734.1, WP_020653723.1, WP_020654173.1, WP_020655936.1, WP_026354382.1, WP_026354644.1, WP_020652512.1, WP_020654949.1, WP_020652513.1, WP_020652002.1, WP_020656416.1, WP_084677090.1, WP_020654947.1, WP_020654948.1